DNAAF10: predicted functional interactions
Reactome functional interaction network. Organism: Homo sapiens.

- DNAAF10 has a predicted functional interaction (classifier score) with PDRG1 (0.93), PFDN2 (0.88), PFDN6 (0.93), PIH1D1 (0.96), RPAP3 (0.96), RUVBL1 (0.88), SEC16A (0.90), TELO2 (0.88), URI1 (0.93).